MapMan bin: Lipid metabolism > galactolipid and sulfolipid biosynthesis > monogalactosyldiacylglycerol synthase (MGD)
Species: Chara braunii
Database: MapMan bin assignment (PLAZA 5.0)
Identifier: 5.3.2
Parent bin: Lipid metabolism > galactolipid and sulfolipid biosynthesis

Genes assigned to this bin (1):
- CBR_g29284
